pyridoxal 5'-phosphate salvage I in Penicillium griseofulvum
Subsystem of Pgriseofulvum (Penicillium-GEMs), a genome-scale metabolic model of Penicillium griseofulvum. It holds 4 reactions and 2 genes.
The model file names no subsystems; reactions are grouped by the subsystem or pathway that their identifiers have in BiGG, VMH, KEGG or MetaCyc, so a group may be only a fragment of its pathway.

1. no name ENZRXN66-5973 (PMPOXI-RXN)
   H2O + oxygen + pyridoxamine 5'-phosphate -> pyridoxal 5'-phosphate + ammonium + hydrogen peroxide  (CCO-CYTOSOL)
   Genes: KXG53994.1

2. no name ENZRXN-21436 (PYRIDOXKIN-RXN)
   ATP + pyridoxal -> pyridoxal 5'-phosphate + ADP + H+  (CCO-CYTOSOL)
   Genes: KXG54525.1

3. no name ENZRXN66-4653 (PNKIN-RXN)
   ATP + pyridoxine -> pyridoxine 5'-phosphate + H+ + ADP  (CCO-CYTOSOL)
   Genes: KXG54525.1

4. no name ENZRXN3O-1322 (PNPOXI-RXN)
   oxygen + pyridoxine 5'-phosphate -> pyridoxal 5'-phosphate + hydrogen peroxide  (CCO-CYTOSOL)
   Genes: KXG53994.1

Genes: KXG53994.1, KXG54525.1